Amino acid biosynthesis

Organism: Triticum dicoccoides
Source: Plant Reactome R-TDI-5655122; GO: amino acid biosynthetic process (GO:0008652)

Inferred computationally, by protein orthology, from the curated rice pathway; names of forms and residue numbers follow that pathway's proteins.

Part of: Amino acid metabolism
Child pathways:
- Alanine biosynthesis III
- Beta-alanine biosynthesis I
- Beta-alanine biosynthesis II
- Beta-alanine biosynthesis III
- Beta-alanine betaine biosynthesis
- Arginine biosynthesis
- Arginine biosynthesis II (acetyl cycle)
- Arginine degradation
- Asparagine biosynthesis
- Asparagine biosynthesis III
- Aspartate biosynthesis I
- Canavanine biosynthesis
- Citrulline biosynthesis
- Cysteine biosynthesis I
- Glutamate biosynthesis I
- Glutamate biosynthesis IV
- Glutamate biosynthesis V
- Glutamine biosynthesis I
- Glycine biosynthesis I
- Histidine biosynthesis I
- Homocysteine biosynthesis
- Homoserine biosynthesis
- Isoleucine biosynthesis from threonine
- Leucine biosynthesis
- Lysine biosynthesis I
- Lysine biosynthesis II
- Lysine biosynthesis VI
- Methionine biosynthesis II
- Ornithine biosynthesis
- Phenylalanine biosynthesis I
- Tryptophan biosynthesis
- Proline biosynthesis I
- Proline biosynthesis V (from arginine)
- Threonine biosynthesis from homoserine
- Valine biosynthesis
- Chorismate biosynthesis
- Glycine betaine biosynthesis III

Participating genes (sub-pathways included) (307): LOC119266989, LOC119267027, LOC119268118, LOC119268461, LOC119268802, LOC119269062, LOC119269099, LOC119269328, LOC119270192, LOC119270378, LOC119272516, LOC119273389, LOC119274839, LOC119274910, LOC119274954, LOC119275494, LOC119275857, LOC119276027, LOC119276564, LOC119277054, LOC119277089, LOC119277328, LOC119278151, LOC119278259, LOC119281916, LOC119284794, LOC119284963, LOC119285103, LOC119285307, LOC119285360, LOC119285361, LOC119285408, LOC119285449, LOC119286622, LOC119286723, LOC119286736, LOC119286889, LOC119288549, LOC119290728, LOC119290731, LOC119291141, LOC119291173, LOC119291369, LOC119291945, LOC119292152, LOC119293025, LOC119295016, LOC119295128, LOC119296371, LOC119297246, LOC119298863, LOC119299229, LOC119300215, LOC119300216, LOC119300773, LOC119301035, LOC119301233, LOC119301583, LOC119302047, LOC119302184, LOC119302980, LOC119303553, LOC119303907, LOC119304015, LOC119304243, LOC119307137, LOC119308170, LOC119308325, LOC119308552, LOC119308766, LOC119308863, LOC119309456, LOC119310990, LOC119311358, LOC119311655, LOC119311693, LOC119312098, LOC119312598, LOC119314760, LOC119316370, LOC119317366, LOC119317482, LOC119317574, LOC119317590, LOC119317803, LOC119318133, LOC119318579, LOC119319280, LOC119320167, LOC119322119, LOC119322385, LOC119322547, LOC119322784, LOC119322848, LOC119323625, LOC119323872, LOC119324861, LOC119325448, LOC119325837, LOC119326674, LOC119328000, LOC119328799, LOC119328871, LOC119329184, LOC119329491, LOC119330269, LOC119331115, LOC119331279, LOC119335991, LOC119336384, LOC119337308, LOC119338344, LOC119338412, LOC119338708, LOC119341983, LOC119345275, LOC119346982, LOC119349203, LOC119349349, LOC119349445, LOC119349654, LOC119349724, LOC119352388, LOC119353479, LOC119353793, LOC119355058, LOC119356096, LOC119356474, LOC119356523, LOC119356832, LOC119356901, LOC119358890, LOC119358891, LOC119361864, LOC119364186, LOC119364525, LOC119365660, LOC119365980, LOC119366145, LOC119366928, LOC119367123, LOC119367187, LOC119367204, LOC119368852, TRIDC1AG010000, TRIDC1AG032620, TRIDC1AG037610, TRIDC1AG040260, TRIDC1AG054690, TRIDC1AG062090, TRIDC1AG062940, TRIDC1BG012850, TRIDC1BG016790, TRIDC1BG036900, TRIDC1BG038000, TRIDC1BG042800, TRIDC1BG059460, TRIDC1BG072280, TRIDC2AG003770, TRIDC2AG009070, TRIDC2AG020680, TRIDC2AG033200, TRIDC2AG047840, TRIDC2AG049220, TRIDC2AG057600, TRIDC2AG066720, TRIDC2BG010850, TRIDC2BG011940, TRIDC2BG019410, TRIDC2BG023590, TRIDC2BG024570, TRIDC2BG025300, TRIDC2BG039030, TRIDC2BG050390, TRIDC2BG051740, TRIDC2BG060430, TRIDC2BG061950, TRIDC2BG068870, TRIDC2BG071850, TRIDC2BG077850, TRIDC2BG084540, TRIDC3AG004660, TRIDC3AG010550, TRIDC3AG012480, TRIDC3AG024550, TRIDC3AG026260, TRIDC3AG037570, TRIDC3AG038850, TRIDC3AG042410, TRIDC3AG068860, TRIDC3BG005740, TRIDC3BG005850, TRIDC3BG012830, TRIDC3BG014300, TRIDC3BG016740, TRIDC3BG016790, TRIDC3BG028600, TRIDC3BG038700, TRIDC3BG043980, TRIDC3BG044820, TRIDC3BG048310, TRIDC3BG054920, TRIDC3BG078060, TRIDC4AG002880, TRIDC4AG008800, TRIDC4AG011390, TRIDC4AG012260, TRIDC4AG036360, TRIDC4AG041630, TRIDC4AG050920, TRIDC4BG007380, TRIDC4BG007470, TRIDC4BG010410, TRIDC4BG012380, TRIDC4BG013400, TRIDC4BG033660, TRIDC4BG036640, TRIDC4BG038180, TRIDC4BG039030, TRIDC4BG039900, TRIDC4BG045830, TRIDC4BG046130, TRIDC4BG048750, TRIDC4BG053800, TRIDC4BG055380, TRIDC4BG055400, TRIDC4BG059470, TRIDC5AG002950, TRIDC5AG002970, TRIDC5AG003030, TRIDC5AG022230, TRIDC5AG023940, TRIDC5AG030140, TRIDC5AG048850, TRIDC5AG054810, TRIDC5AG061350, TRIDC5AG063260, TRIDC5AG070200, TRIDC5AG071920, TRIDC5AG074370, TRIDC5AG077610, TRIDC5BG010410, TRIDC5BG025100, TRIDC5BG029220, TRIDC5BG044070, TRIDC5BG067890, TRIDC5BG067910, TRIDC5BG079940, TRIDC6AG011870, TRIDC6AG016210, TRIDC6AG016850, TRIDC6AG020310, TRIDC6AG029810, TRIDC6AG032470, TRIDC6AG033060, TRIDC6AG033810, TRIDC6AG037630, TRIDC6AG042130, TRIDC6AG043980, TRIDC6AG045930, TRIDC6AG052040, TRIDC6AG054020, TRIDC6AG055360, TRIDC6AG061530, TRIDC6BG003060, TRIDC6BG017180, TRIDC6BG021910, TRIDC6BG022360, TRIDC6BG026310, TRIDC6BG036560, TRIDC6BG040330, TRIDC6BG044510, TRIDC6BG045480, TRIDC6BG048710, TRIDC6BG049090, TRIDC6BG050120, TRIDC6BG051840, TRIDC6BG053560, TRIDC6BG059330, TRIDC6BG060640, TRIDC6BG062860, TRIDC6BG070450, TRIDC6BG070930, TRIDC7AG016720, TRIDC7AG017070, TRIDC7AG022330, TRIDC7AG022990, TRIDC7AG032600, TRIDC7AG036150, TRIDC7AG037140, TRIDC7AG043010, TRIDC7AG047120, TRIDC7AG049350, TRIDC7BG006090, TRIDC7BG013330, TRIDC7BG020080, TRIDC7BG021660, TRIDC7BG023800, TRIDC7BG024680, TRIDC7BG027420, TRIDC7BG029240, TRIDC7BG034300, TRIDC7BG038750, TRIDC7BG039750, TRIDC7BG040560, TRIDC7BG044480, TRIDC7BG060500